Organism: Verticillium longisporum. Proteins placed by automatic annotation (unreviewed entries).

Sub-pathway: (S)-malate from isocitrate
Step 2 of 2: malate synthase (EC 2.3.3.9). Genes: BN1708_003691 (A0A0G4LN01), BN1708_003692 (A0A0G4LN44)
  glyoxylate + acetyl-CoA + H2O = (S)-malate + CoA + H(+) [RHEA:18181]

Pathway: glyoxylate cycle (carbohydrate metabolism) in Verticillium longisporum.
